Riboflavin/FAD biosynthesis in Mycoplasmopsis pulmonis NCTC10139

Genome GCF_900660575.1 (Mycoplasmota); 1 of 12 orthologous groups present.

- RibF1, FAD synthase (COG0196; EC 2.7.7.2): EXC36_RS02705 (WP_010925349.1, 279 aa)
Not found in this genome: ribA (COG0807), gch3 (COG2429), ArfB (COG1402), RibD1 (COG0117), RibD2 (COG1985), RibB (COG0108), RibE (COG0054), RibC (COG0307), RibCA (COG1731), RifK (COG1339), RibL (COG0615)
